Adenosylcobalamin biosynthesis in Paraburkholderia piptadeniae

Class: Cofactor biosynthesis. Proteins placed by automatic annotation (unreviewed entries).

Sub-pathway: cob(II)yrinate a,c-diamide from precorrin-2 (aerobic route)
Step 1 of 10: precorrin-2 C(20)-methyltransferase (EC 2.1.1.130). Genes: cobI (BN2476_550021, A0A1N7SIE2)
  precorrin-2 + S-adenosyl-L-methionine = precorrin-3A + S-adenosyl-L-homocysteine + H(+) [RHEA:16841]

Sub-pathway: cob(II)yrinate a,c-diamide from sirohydrochlorin (anaerobic route)
Step 6 of 10: cobalt-precorrin-5B (C(1))-methyltransferase (EC 2.1.1.195). Genes: cbiD (BN2476_550017, A0A1N7SI57)
  Co-precorrin-5B + S-adenosyl-L-methionine = Co-precorrin-6A + S-adenosyl-L-homocysteine [RHEA:26285]

Sub-pathway: adenosylcobalamin from cob(II)yrinate a,c-diamide
Step 2 of 7: corrinoid adenosyltransferase (EC 2.5.1.17). Genes: cobO (BN2476_620062, A0A1N7SLB9)
  2 cob(II)yrinate a,c diamide + reduced [electron-transfer flavoprotein] + 2 ATP = 2 adenosylcob(III)yrinate a,c-diamide + 2 triphosphate + oxidized [electron-transfer flavoprotein] + 3 H(+) [RHEA:11528]
  2 cob(II)alamin + reduced [electron-transfer flavoprotein] + 2 ATP = 2 adenosylcob(III)alamin + 2 triphosphate + oxidized [electron-transfer flavoprotein] + 3 H(+) [RHEA:28671]
Step 5 of 7: adenosylcobinamide-phosphate guanylyltransferase (EC 2.7.7.62); adenosylcobinamide kinase (EC 2.7.1.156). Genes: cobP (BN2476_240094, A0A1N7RZ12)
  adenosylcob(III)inamide phosphate + GTP + H(+) = adenosylcob(III)inamide-GDP + diphosphate [RHEA:22712]
  adenosylcob(III)inamide + ATP = adenosylcob(III)inamide phosphate + ADP + H(+) [RHEA:15769]
  adenosylcob(III)inamide + GTP = adenosylcob(III)inamide phosphate + GDP + H(+) [RHEA:15765]
Step 7 of 7: adenosylcobinamide-GDP ribazoletransferase (EC 2.7.8.26). Genes: cobS (BN2476_240089, A0A1N7RYV2)
  alpha-ribazole 5'-phosphate + adenosylcob(III)inamide-GDP = adenosylcob(III)alamin 5'-phosphate + GMP + H(+) [RHEA:23560]
  alpha-ribazole + adenosylcob(III)inamide-GDP = adenosylcob(III)alamin + GMP + H(+) [RHEA:16049]

Not placed at a step:
Member: threonine-phosphate decarboxylase (EC 4.1.1.81). Genes: cobC (BN2476_240092, A0A1N7RYV1)
  O-phospho-L-threonine + H(+) = (R)-1-aminopropan-2-yl phosphate + CO2 [RHEA:11492]
Other members. Genes: cobQ (BN2476_240095, A0A1N7RYV6), cobD (BN2476_240093, A0A1N7RYZ9), cobM (BN2476_550015, A0A1N7SI56), BN2476_550022 (A0A1N7SI82), cobK (BN2476_550016, A0A1N7SIB9), cobL (BN2476_550018, A0A1N7SIC8), cobH (BN2476_550020, A0A1N7SJE2), cobD (BN2476_760034, A0A1N7SS24)
